Organism: Capsicum annuum
Source: MapMan bin assignment (PLAZA 5.0)

Genes assigned to this bin (1):
- CAN.G134.120

MapMan bin: RNA processing > RNA modification > pseudouridylation > tRNA pseudouridine synthase (TruD)
Identifier: 16.5.3.3
Parent bin: RNA processing > RNA modification > pseudouridylation
